Pyruvate oxidation in Dehalococcoides mccartyi 195

Genome GCF_000011905.1 (Chloroflexota); 4 of 10 orthologous groups present.

- PorA, Pyruvate:ferredoxin oxidoreductase or related 2-oxoacid:ferredoxin oxidoreductase, alpha subunit (COG0674; EC 1.2.7.1): DET_RS03795 (WP_010936465.1, 390 aa)
- PorB, Pyruvate:ferredoxin oxidoreductase or related 2-oxoacid:ferredoxin oxidoreductase, beta subunit (COG1013; EC 1.2.7.1): DET_RS03800 (WP_010936466.1, 313 aa)
- PorG, Pyruvate:ferredoxin oxidoreductase or related 2-oxoacid:ferredoxin oxidoreductase, gamma subunit (COG1014; EC 1.2.7.1): DET_RS03785 (WP_010936463.1, 190 aa), DET_RS04935 (WP_010936652.1, 194 aa)
- PorD, Pyruvate:ferredoxin oxidoreductase or related 2-oxoacid:ferredoxin oxidoreductase, delta subunit (COG1144; EC 1.2.7.1): DET_RS03790 (WP_041223350.1, 98 aa)
Not found in this genome: AcoB (COG0022), AceF (COG0508), AcoA (COG1071), PflD (COG1882), AceE (COG2609), PDC1 (COG3961)
